Cysteine and methionine metabolism in unclassified Bacteroides (metagenomic species pangenome msp_0875)
Subsystem of Gut microbiome atlas model msp_0875, a genome-scale metabolic model of unclassified Bacteroides (metagenomic species pangenome msp_0875). It holds 18 reactions.
The model file names no subsystems; reactions are grouped by the subsystem or pathway that their identifiers have in BiGG, VMH, KEGG or MetaCyc, so a group may be only a fragment of its pathway.

1. L-Serine hydro-lyase (deaminating) (rxn00426), EC 4.3.1.17
   L-Serine ⇌ H2O + Dehydroalanine  (cytosol)

2. L-Cysteine L-homocysteine-lyase (deaminating) (rxn00566), EC 4.1.99.1, 4.4.1.1, 4.4.1.8
   H2O + L-Cysteine → NH3 + Pyruvate + H2S  (cytosol)

3. L-Cystine Lysteine-lyase (deaminating) (rxn01735), EC 4.4.1.1, 4.4.1.8
   H2O + L-Cystine ⇌ NH3 + Pyruvate + Thiocysteine  (cytosol)

4. O-Acetyl-L-homoserine acetate-lyase (adding methanethiol) (rxn00952), EC 2.5.1.49, 4.2.99.8, 4.2.99.10
   H2S + O-Acetyl-L-homoserine → Acetate + H+ + Homocysteine  (cytosol)

5. S-Adenosyl-L-homocysteine hydrolase (rxn00141), EC 3.3.1.1
   Adenosine + Homocysteine → H2O + S-Adenosyl-homocysteine  (cytosol)

6. S-Adenosyl-L-homocysteine homocysteinylribohydrolase (rxn00143), EC 3.2.2.9
   H2O + S-Adenosyl-homocysteine ⇌ Adenine + S-Ribosylhomocysteine  (cytosol)

7. 5-Methyltetrahydrofolate:L-homocysteine S-methyltransferase (rxn00693), EC 2.1.1.13, 2.1.1.14
   5-Methyltetrahydrofolate + Homocysteine → L-Methionine + Tetrahydrofolate  (cytosol)

8. ATP:L-methione S-adenosyltransferase (rxn00126), EC 2.5.1.6
   H2O + ATP + L-Methionine ⇌ Phosphate + PPi + S-Adenosyl-L-methionine  (cytosol)

9. S-Adenosyl-L-methionine:DNA (cytosine-5-)-methyltransferase (rxn06799), EC 2.1.1.37
   S-Adenosyl-L-methionine + DNA cytosine → S-Adenosyl-homocysteine + H+ + DNA 5-methylcytosine  (cytosol)

10. L-Cysteine:oxygen oxidoreductase (rxn00645), EC 1.13.11.20
   O2 + L-Cysteine → H+ + 3-Sulfinoalanine  (cytosol)

11. Acetyl-CoA:L-homoserine O-acetyltransferase (rxn01303), EC 2.3.1.31
   Acetyl-CoA + L-Homoserine → CoA + O-Acetyl-L-homoserine  (cytosol)

12. O-Acetyl-L-homoserine acetate-lyase (adding methanethiol) (rxn06078), EC 2.5.1.49
   H2S2O3 + O-Acetyl-L-homoserine + trdrd → Acetate + Sulfite + Homocysteine + trdox  (cytosol)

13. Succinyl-CoA:L-homoserine O-succinyltransferase (rxn01304), EC 2.3.1.46
   Succinyl-CoA + L-Homoserine → CoA + O-Succinyl-L-homoserine  (cytosol)

14. L-methionine:oxidized-thioredoxin S-oxidoreductase (rxn06077), EC 1.8.4.13, 1.8.4.14
   L-Methionine S-oxide + trdrd → H2O + L-Methionine + trdox  (cytosol)

15. L-cysteate bisulfite-lyase (deaminating) (rxn07450), EC 4.4.1.25
   H2O + L-Cysteate → NH3 + Pyruvate + Sulfite  (cytosol)

16. L-Cysteine:2-oxoglutarate aminotransferase (rxn00647), EC 2.6.1.3, 2.6.1.1
   2-Oxoglutarate + L-Cysteine ⇌ L-Glutamate + Mercaptopyruvate  (cytosol)

17. L-Cysteate:2-oxoglutarate aminotransferase (rxn01757), EC 2.6.1.1
   2-Oxoglutarate + L-Cysteate ⇌ L-Glutamate + 3-Sulfopyruvate  (cytosol)

18. 3-Sulfino-L-alanine:2-oxoglutarate aminotransferase (rxn01906), EC 2.6.1.1
   L-Glutamate + 3-Sulfinopyruvate → 2-Oxoglutarate + 3-Sulfinoalanine  (cytosol)